A pathway in Rattus norvegicus.

Interactions (the order is not curated; it follows the arrows of the diagram):
1. SARS-CoV-2 -> RIG-I [cell] (dashed line)
2. SARS-CoV-2 -> orf9b [cell] (dashed line)
3. SARS-CoV-2 -> nsp7 [mitochondrium] (dashed line)
4. SARS-CoV-2 -> orf9c [mitochondrium] (dashed line)
5. SARS-CoV-2 -> nsp2 [mitochondrium] (dashed line)
6. RIG-I [cell] -> Mavs [mitochondrium]
7. orf9b [cell] -| Mavs:Tomm70:Traf3:Traf6 complex
8. Mavs:Tomm70:Traf3:Traf6 complex stimulates Tnf [cell]
9. Tnf [cell] stimulates [Oxidative Stress Induced Senescence] [cell]
10. [Oxidative Stress Induced Senescence] [cell] stimulates Tnf [cell]
11. [Oxidative Stress Induced Senescence] [cell] stimulates Il18 [cell]
12. [Oxidative Stress Induced Senescence] [cell] stimulates IL-1β [cell]
13. [Oxidative Stress Induced Senescence] [cell] stimulates Il6 [cell]
14. [Oxidative Stress Induced Senescence] [cell] stimulates [Glycolysis] [cell]
15. Il18 [cell] stimulates [Oxidative Stress Induced Senescence] [cell]
16. IL-1β [cell] stimulates [Oxidative Stress Induced Senescence] [cell]
17. Il6 [cell] stimulates [Oxidative Stress Induced Senescence] [cell]
18. [Glycolysis] [cell] -| PGC1 [cell]
19. PGC1 [cell] -| [Mitophagy] [cell]
20. [Mitophagy] [cell] stimulates MtROS [cell]
21. MtROS [cell] stimulates Rps6ka1 [cell] (dashed line)
22. MtROS [cell] stimulates [DNA damage] [nucleus] (dashed line)
23. MtROS [cell] stimulates Nlrp3 [cell] (dashed line)
24. MtROS [cell] stimulates Sirt6 [cell] (dashed line)
25. Rps6ka1 [cell] stimulates Terf2ip:Terf2 complex
26. Rps6ka1 [cell] stimulates Nfkb1 [cell]
27. Terf2ip:Terf2 complex stimulates [Telomere Shortening] [nucleus]
28. [Telomere Shortening] [nucleus] stimulates [Oxidative Stress Induced Senescence] [cell] (dashed line)
29. Nfkb1 [cell] stimulates Tnf [cell]
30. Nfkb1 [cell] stimulates Il18 [cell]
31. Nfkb1 [cell] stimulates IL-1β [cell]
32. Nfkb1 [cell] stimulates Il6 [cell]
33. [DNA damage] [nucleus] stimulates [Telomere Shortening] [nucleus] (dashed line)
34. Nlrp3 [cell] stimulates Tnf [cell]
35. Nlrp3 [cell] stimulates Il18 [cell]
36. Nlrp3 [cell] stimulates IL-1β [cell]
37. Nlrp3 [cell] stimulates Il6 [cell]
38. Sirt6 [cell] -| [Oxidative Stress Induced Senescence] [cell]
39. nsp7 [mitochondrium] -> Ndufaf1 [mitochondrium]
40. nsp7 [mitochondrium] stimulates orf9c [mitochondrium]
41. orf9c [mitochondrium] -> Nlrx1 [mitochondrium]
42. orf9c [mitochondrium] -> Ndufaf2:Ndufaf1:Acad9:Ecsit complex
43. orf9c [mitochondrium] -> Bcs1l [mitochondrium]
44. Nlrx1 [mitochondrium] -| Sting1 [cell]
45. Nlrx1 [mitochondrium] -> [Interleukin-1 Induced Activation of NF-kappa-B] [cell]
46. Nlrx1 [mitochondrium] -> [Autophagy] [mitochondrium]
47. Nlrx1 [mitochondrium] -| Mavs [mitochondrium]
48. Ndufaf2:Ndufaf1:Acad9:Ecsit complex -> [Electron Transport Chain (OXPHOS)] [mitochondrium]
49. [Electron Transport Chain (OXPHOS)] [mitochondrium] stimulates MtROS [cell] (dashed line)
50. Bcs1l [mitochondrium] -> [Mitochondrial CIII assembly] [mitochondrium]
51. [Mitochondrial CIII assembly] [mitochondrium] -> [Electron Transport Chain (OXPHOS)] [mitochondrium]
52. nsp2 [mitochondrium] -| Phb (Phb1) [mitochondrium]
53. Phb (Phb1) [mitochondrium] -> Mavs [mitochondrium]
54. Ren cleaves Agt
55. Agt -> Angiotensin I [cell]
56. Angiotensin I [cell] -> Angiotensin-(1-9) [cell] (catalysed by Ace2)
57. Angiotensin I [cell] -> Angiotensin II [cell] (catalysed by Ace [cell])
58. Angiotensin-(1-9) [cell] -> Angiotensin (1-7) [cell] (catalysed by Ace [cell])
59. Angiotensin II [cell] -> Angiotensin (1-7) [cell] (catalysed by Ace2)
60. Angiotensin II [cell] -> Sting1 [cell]
61. Angiotensin II [cell] stimulates Nox1 [cell]
62. Nox1 [cell] -> MtROS [cell]
63. Ndfip2 [mitochondrium] -| Mavs [mitochondrium]

Genes and proteins (27): Ndufaf2, Nlrp3, Rps6ka1, Terf2ip, Il18, Sirt6, Ndufaf1, Il6, Nfkb1, Terf2, Tnf, Acad9, Ecsit, Bcs1l, Nlrx1, Mavs, Tomm70, Traf3, Traf6, Ndfip2, Phb1, Nox1, Sting1, Ace2, Agt, Ace, Ren

Metabolites: MtROS, PGC1, Angiotensin I, Angiotensin II, Angiotensin-(1-9), Angiotensin (1-7)

This is the pathway: SARS-CoV-2 mitochondrial chronic oxidative stress and endothelial dysfunction
Organism: Rattus norvegicus. WikiPathways WP5183.
This pathway was inferred from Homo sapiens pathway WP5183.gpml (WP5183_r134567) with a 81.0% conversion rate.
Classified as: signaling pathway; long COVID; oxidative stress response pathway; COVID-19

Long COVID-19 (Coronavirus disease) ranges from lingering symptoms 6-12 months after contracting COVID-19 to severe implications caused by the virus. To understand the (molecular) mechanisms underlying Long COVID-19 and the potential role of chronic oxidative stress, this pathway concisely visualises mitochondrial hijacking by SARS-COV-2 leading to pro-senescent mitochondrial dysfunction and inflammation.

Linked pathways: Electron Transport Chain (OXPHOS); Mitochondrial CIII assembly; Autophagy; Interleukin-1 Induced Activation of NF-kappa-B; Oxidative Stress Induced Senescence; DNA damage; Telomere Shortening; Glycolysis; Mitophagy
Diagram labels: Cell; Mitochondrium; Nucleus
Literature for components:
- Ndufaf2: PMID 32353859
- Nlrp3: PMID 33182073
- Rps6ka1: PMID 33462671
- Terf2ip: PMID 33462671
- Il18: PMID 33462671
- Sirt6: PMID 33462671
- Ndufaf1: PMID 33420163
- Il6: PMID 33462671
- nsp7: PMID 33519510, 33182073
- Nfkb1: PMID 33462671
- IL-1β: PMID 33462671
- Terf2: PMID 33462671
- Tnf: PMID 33462671
- MtROS: PMID 33519510, 33015593
- [Electron Transport Chain (OXPHOS)]: PMID 33519510
- orf9c: PMID 33182073, 33015593
- Acad9: PMID 33019591
- Ecsit: PMID 33019591
- Bcs1l: PMID 33019591
- [Mitochondrial CIII assembly]: PMID 33519510
- Nlrx1: PMID 33182073
- [Autophagy]: PMID 33519510
- [Interleukin-1 Induced Activation of NF-kappa-B]: PMID 33519510
- Mavs: PMID 32982760, 33015593
- Tomm70: PMID 32982760, 33015593
- Traf3: PMID 32982760, 33015593
- Traf6: PMID 32982760, 33015593
- orf9b: PMID 33519510
- Ndfip2: PMID 33015593
- [Oxidative Stress Induced Senescence]: PMID 33462671
- [DNA damage]: PMID 33462671
- [Telomere Shortening]: PMID 33462671
- RIG-I: PMID 33015593
- Phb (Phb1): PMID 33015593
- nsp2: PMID 33519510, 33015593
- [Glycolysis]: PMID 33519510
- PGC1: PMID 33015593
- [Mitophagy]: PMID 33519510
- Angiotensin I: PMID 33519510, 33015593
- Angiotensin II: PMID 33519510, 33015593
- Angiotensin-(1-9): PMID 33519510, 33015593
- Angiotensin (1-7): PMID 33519510, 33015593
- Nox1: PMID 33015593
- Sting1: PMID 33015593
- Ace2: PMID 33015593
- Agt: PMID 33015593
- Ace: PMID 33015593
- Ren: PMID 33015593
References:
- Gordon DE, 
 Jang GM, Bouhaddou M, Xu J, Obernier K, White KM, O'Meara MJ, Rezelj VV, Guo JZ, Swaney DL, Tummino TA, Hüttenhain R, Kaake RM, Richards AL, Tutuncuoglu B, Foussard H, Batra J, Haas K, Modak M, Kim M, Haas P, Polacco BJ, Braberg H, Fabius JM, Eckhardt M, Soucheray M, Bennett MJ, Cakir M, McGregor MJ, Li Q, Meyer B, Roesch F, Vallet T, Mac Kain A, Miorin L, Moreno E, Naing ZZC, Zhou Y, Peng S, Shi Y, Zhang Z, Shen W, Kirby IT, Melnyk JE, Chorba JS, Lou K, Dai SA, Barrio-Hernandez I, Memon D, Hernandez-Armenta C, Lyu J, Mathy CJP, Perica T, Pilla KB, Ganesan SJ, Saltzberg DJ, Rakesh R, Liu X, Rosenthal SB, Calviello L, Venkataramanan S, Liboy-Lugo J, Lin Y, Huang XP, Liu Y, Wankowicz SA, Bohn M, Safari M, Ugur FS, Koh C, Savar NS, Tran QD, Shengjuler D, Fletcher SJ, O'Neal MC, Cai Y, Chang JCJ, Broadhurst DJ, Klippsten S, Sharp PP, Wenzell NA, Kuzuoglu-Ozturk D, Wang HY, Trenker R, Young JM, Cavero DA, Hiatt J, Roth TL, Rathore U, Subramanian A, Noack J, Hubert M, Stroud RM, Frankel AD, Rosenberg OS, Verba KA, Agard DA, Ott M, Emerman M, Jura N, von Zastrow M, Verdin E, Ashworth A, Schwartz O, d'Enfert C, Mukherjee S, Jacobson M, Malik HS, Fujimori DG, Ideker T, Craik CS, Floor SN, Fraser JS, Gross JD, Sali A, Roth BL, Ruggero D, Taunton J, Kortemme T, Beltrao P, Vignuzzi M, García-Sastre A, Shokat KM, Shoichet BK, Krogan NJ. (2020) A SARS-CoV-2 protein interaction map reveals targets for drug repurposing Nature. PMID 32353859
- Kumar V (2020) Understanding the complexities of SARS-CoV2 infection and its immunology: A road to immune-based therapeutics. Int Immunopharmacol. PMID 33182073
- Gatti P et al. (2020) Mitochondria Targeted Viral Replication and Survival Strategies-Prospective on SARS-CoV-2. Front Pharmacol. PMID 32982760
- Burtscher J et al. (2020) Mitochondria: In the Cross Fire of SARS-CoV-2 and Immunity. iScience. PMID 33015593
- Chang R et al. (2020) SARS-CoV-2 Mediated Endothelial Dysfunction: The Potential Role of Chronic Oxidative Stress. Front Physiol. PMID 33519510
- Sebastian Kreimendahl et al. (2020) The Mitochondrial Outer Membrane Protein Tom70-Mediator in Protein Traffic, Membrane Contact Sites and Innate Immunity iscience. PMID 33019591
- Hemmat N et al. (2021) The roles of signaling pathways in SARS-CoV-2 infection; lessons learned from SARS-CoV and MERS-CoV. Arch Virol. PMID 33462671
- Brendan Miller et al. (2021) Host mitochondrial transcriptome response to SARS-CoV-2 in multiple cell models and clinical samples nature. PMID 33420163